MapMan bin: Cell wall organisation > hemicellulose > xyloglucan > biosynthesis > 1,6-alpha-xylosyltransferase (XXT)
Species: Eucalyptus grandis
Database: MapMan bin assignment (PLAZA 5.0)
Identifier: 21.2.1.1.2
Parent bin: Cell wall organisation > hemicellulose > xyloglucan > biosynthesis

Genes assigned to this bin (2):
- LOC104420043 (probable xyloglucan 6-xylosyltransferase 5)
- LOC104426188 (xyloglucan 6-xylosyltransferase 2)
